Organism: Capitella teleta. Proteins placed by automatic annotation (unreviewed entries).

Sub-pathway: acetoacetate and fumarate from L-phenylalanine
Step 1 of 6: phenylalanine 4-monooxygenase (EC 1.14.16.1). Genes: CapteG157066 (R7TJT0)
  (6R)-L-erythro-5,6,7,8-tetrahydrobiopterin + L-phenylalanine + O2 = (4aS,6R)-4a-hydroxy-L-erythro-5,6,7,8-tetrahydrobiopterin + L-tyrosine [RHEA:20273]
Step 2 of 6: tyrosine transaminase (EC 2.6.1.5); aromatic-amino-acid transaminase (EC 2.6.1.57). Genes: CapteG162073 (R7UIX6)
  L-tyrosine + 2-oxoglutarate = 3-(4-hydroxyphenyl)pyruvate + L-glutamate [RHEA:15093]
Step 5 of 6: maleylacetoacetate isomerase (EC 5.2.1.2); glutathione transferase (EC 2.5.1.18). Genes: CapteG17982 (R7UCZ0)
  4-maleylacetoacetate = 4-fumarylacetoacetate [RHEA:14817]
  RX + glutathione = an S-substituted glutathione + a halide anion + H(+) [RHEA:16437]
Step 6 of 6: fumarylacetoacetase (EC 3.7.1.2). Genes: CapteG180564 (R7V7U3)
  4-fumarylacetoacetate + H2O = acetoacetate + fumarate + H(+) [RHEA:10244]

Not placed at a step:
Other members. Genes: CapteG149861 (R7T662), CapteG31909 (R7U0T5)

Pathway: L-phenylalanine degradation (amino-acid degradation) in Capitella teleta.
